TRNA-queuosine biosynthesis in Pseudoxanthobacter soli DSM 19599

Class: tRNA modification. Proteins placed by automatic annotation (unreviewed entries).

Member: tRNA-guanosine(34) preQ1 transglycosylase (EC 2.4.2.29). Genes: tgt (SAMN02745172_02348, A0A1M7ZLJ9)
  7-aminomethyl-7-carbaguanine + guanosine(34) in tRNA = 7-aminomethyl-7-carbaguanosine(34) in tRNA + guanine [RHEA:24104]
Member: S-adenosylmethionine:tRNA ribosyltransferase-isomerase (EC 2.4.99.17). Genes: queA (SAMN02745172_02349, A0A1M7ZLC4)
  7-aminomethyl-7-carbaguanosine(34) in tRNA + S-adenosyl-L-methionine = epoxyqueuosine(34) in tRNA + adenine + L-methionine + 2 H(+) [RHEA:32155]
